Glycerophospholipid metabolism in Megasphaera micronuciformis F0359
Subsystem of AGORA2 Megasphaera micronuciformis F0359, a genome-scale metabolic model of Megasphaera micronuciformis F0359, version 2.01. It holds 91 reactions and 10 genes.
Reactions are grouped by the subsystem they have in other AGORA2 strains.

1. 14-methyl-hexa-decanoyl-ACP[acyl-carrier-protein] transferase, EC 2.3.1.180
   14-methyl-hexa-decanoyl-ACP + CoA <-> acyl carrier protein + fa12coa,Anteiso-C17:0 CoA Anteisoheptadecanoyl-CoA  (cytoplasm)
   Genes: HMPREF9429_RS00965

2. 2-methylbutanoyl-CoA[acyl-carrier-protein] transferase, EC 2.3.1.180
   2-methylbutanoyl-CoA(4-) + acyl carrier protein <-> 2-methylbutanoyl-ACP,2-methylbutyryl-ACP + CoA  (cytoplasm)
   Genes: HMPREF9429_RS00965

3. 12-methyl-tetra-decanoyl-ACP[acyl-carrier-protein] transferase, EC 2.3.1.180
   12-methyl-tetra-decanoyl-ACP + CoA <-> acyl carrier protein + fa4coa,Anteiso-C15:0 CoA Anteisopentadecanoyl-CoA  (cytoplasm)
   Genes: HMPREF9429_RS00965

4. 2-methylpropionyl-CoA[acyl-carrier-protein] transferase, EC 2.3.1.180
   acyl carrier protein + isobutyryl-CoA(4-) <-> 2-methylpropionyl-ACP,isobutyryl-ACP + CoA  (cytoplasm)
   Genes: HMPREF9429_RS00965

5. 14-methyl-pentadecanoyl-ACP[acyl-carrier-protein] transferase, EC 2.3.1.180
   14-methyl-pentadecanoyl-ACP + CoA <-> acyl carrier protein + fa6coa,Iso-C16:0 CoA Isohexadecanoyl-CoA  (cytoplasm)
   Genes: HMPREF9429_RS00965

6. 15-methyl-hexa-decanoyl-ACP[acyl-carrier-protein] transferase, EC 2.3.1.180
   15-methyl-hexa-decanoyl-ACP + CoA <-> acyl carrier protein + fa11coa, Iso-C17:0 CoA Isoheptadecanoyl-CoA  (cytoplasm)
   Genes: HMPREF9429_RS00965

7. 13-methyl-tetra-decanoyl-ACP[acyl-carrier-protein] transferase, EC 2.3.1.180
   13-methyl-tetra-decanoyl-ACP + CoA <-> acyl carrier protein + fa3coa,Iso-C15:0 CoA Isopentadecanoyl-CoA  (cytoplasm)
   Genes: HMPREF9429_RS00965

8. 12-methyl-tridecanoyl-ACP[acyl-carrier-protein] transferase, EC 2.3.1.180
   12-methyl-tridecanoyl-ACP + CoA <-> acyl carrier protein + fa1coa,Iso-C14:0 CoA Isotetradecanoyl-CoA  (cytoplasm)
   Genes: HMPREF9429_RS00965

9. 3-methylbutanoyl-CoA[acyl-carrier-protein] transferase, EC 2.3.1.180
   acyl carrier protein + Isovaleryl-CoA <-> 3-methylbutanoyl-ACP,isovaleryl-ACP + CoA  (cytoplasm)
   Genes: HMPREF9429_RS00965

10. hexadecanoyl-ACP[acyl-carrier-protein] transferase, EC 2.3.1.180
   CoA + Palmitoyl-ACP (n-C16:0ACP) <-> acyl carrier protein + Palmitoyl-CoA (n-C16:0CoA)  (cytoplasm)
   Genes: HMPREF9429_RS00965

11. stearyl-ACP[acyl-carrier-protein] transferase, EC 2.3.1.180
   CoA + Octadecanoyl-ACP (n-C18:0ACP) <-> acyl carrier protein + Stearoyl-CoA (n-C18:0CoA)  (cytoplasm)
   Genes: HMPREF9429_RS00965

12. tetradecanoyl-ACP[acyl-carrier-protein] transferase, EC 2.3.1.180
   CoA + Myristoyl-ACP (n-C14:0ACP) <-> acyl carrier protein + Tetradecanoyl-CoA (n-C14:0CoA)  (cytoplasm)
   Genes: HMPREF9429_RS00965

13. myristoyl-1-acylglycerol-3-phosphate O-acyltransferase, EC 2.3.1.51
   1-tetradecanoyl-sn-glycerol 3-phosphate + Tetradecanoyl-CoA (n-C14:0CoA) -> CoA + 1,2-ditetradecanoyl-sn-glycerol 3-phosphate  (cytoplasm)
   Genes: HMPREF9429_RS07795 or HMPREF9429_RS02195

14. CDP-diacylglycerol synthetase (n-C14:0), EC 2.7.7.41
   CTP + H+ + 1,2-ditetradecanoyl-sn-glycerol 3-phosphate -> CDP-1,2-ditetradecanoylglycerol + Diphosphate  (cytoplasm)
   Genes: HMPREF9429_RS06410

15. Phosphatidylserine syntase (n-C14:0), EC 2.7.8.8
   CDP-1,2-ditetradecanoylglycerol + L-serine -> CMP + H+ + phosphatidylserine (ditetradecanoyl, n-C14:0)  (cytoplasm)
   Genes: HMPREF9429_RS02000

16. Phosphatidylserine decarboxylase (n-C14:0), EC 4.1.1.65
   H+ + phosphatidylserine (ditetradecanoyl, n-C14:0) -> CO2 + phosphatidylethanolamine (ditetradecanoyl, n-C14:0)  (cytoplasm)
   Genes: HMPREF9429_RS02005

17. stearoyl-1-acylglycerol-3-phosphate O-acyltransferase, EC 2.3.1.51
   1-octadecanoyl-sn-glycerol 3-phosphate + Stearoyl-CoA (n-C18:0CoA) -> CoA + 1,2-dioctadecanoyl-sn-glycerol 3-phosphate  (cytoplasm)
   Genes: HMPREF9429_RS07795 or HMPREF9429_RS02195

18. cardiolipin hydrolase periplasm n C18 0
   H+ + 1,2-dioctadecanoyl-sn-glycerol 3-phosphate + Phosphatidylglycerol (dioctadecanoyl, n-C18:0) -> cardiolipin (tetraoctadecanoyl, n-C18:0) + H2O  (cytoplasm)

19. stearoyl-cardiolipin synthase, EC 2.7.8.-
   2 Phosphatidylglycerol (dioctadecanoyl, n-C18:0) <-> cardiolipin (tetraoctadecanoyl, n-C18:0) + Glycerol  (cytoplasm)

20. anteisoheptadecanoyl-cardiolipin synthase, EC 2.7.8.-
   2 Phosphatidylglycerol (14-methyl-hexadecanoyl, anteiso-C17) <-> cardiolipin (14-methyl-hexadecanoyl, anteiso-C17) + Glycerol  (cytoplasm)

21. isoheptadecanoyl-cardiolipin synthase, EC 2.7.8.-
   2 Phosphatidylglycerol (15-methyl-hexadecanoyl, iso-C17) <-> cardiolipin (15-methyl-hexadecanoyl, iso-C17) + Glycerol  (cytoplasm)

22. Glycerol dehydrogenase, EC 1.1.1.6
   Glycerol + NAD+ -> glycerone + H+ + NADH  (cytoplasm)
   Genes: HMPREF9429_RS01650

23. CDP-diacylglycerol synthetase (n-C18:0), EC 2.7.7.41
   CTP + H+ + 1,2-dioctadecanoyl-sn-glycerol 3-phosphate -> CDP-1,2-dioctadecanoylglycerol + Diphosphate  (cytoplasm)
   Genes: HMPREF9429_RS06410

24. Phosphatidylserine syntase (n-C18:0), EC 2.7.8.8
   CDP-1,2-dioctadecanoylglycerol + L-serine -> CMP + H+ + phosphatidylserine (dioctadecanoyl, n-C18:0)  (cytoplasm)
   Genes: HMPREF9429_RS02000

25. Phosphatidylserine decarboxylase (n-C18:0), EC 4.1.1.65
   H+ + phosphatidylserine (dioctadecanoyl, n-C18:0) -> CO2 + phosphatidylethanolamine (dioctadecanoyl, n-C18:0)  (cytoplasm)
   Genes: HMPREF9429_RS02005

26. palmitoyl-1-acylglycerol-3-phosphate O-acyltransferase, EC 2.3.1.51
   1-hexadecanoyl-sn-glycerol 3-phosphate + Palmitoyl-CoA (n-C16:0CoA) -> CoA + 1,2-dihexadecanoyl-sn-glycerol 3-phosphate  (cytoplasm)
   Genes: HMPREF9429_RS02195 or HMPREF9429_RS07795

27. CDP-diacylglycerol synthetase (n-C16:0), EC 2.7.7.41
   CTP + H+ + 1,2-dihexadecanoyl-sn-glycerol 3-phosphate -> CDP-1,2-dihexadecanoylglycerol + Diphosphate  (cytoplasm)
   Genes: HMPREF9429_RS06410

28. Phosphatidylserine syntase (n-C16:0), EC 2.7.8.8
   CDP-1,2-dihexadecanoylglycerol + L-serine -> CMP + H+ + phosphatidylserine (dihexadecanoyl, n-C16:0)  (cytoplasm)
   Genes: HMPREF9429_RS02000

29. Phosphatidylserine decarboxylase (n-C16:0), EC 4.1.1.65
   H+ + phosphatidylserine (dihexadecanoyl, n-C16:0) -> CO2 + phosphatidylethanolamine (dihexadecanoyl, n-C16:0)  (cytoplasm)
   Genes: HMPREF9429_RS02005

30. isotetradecanoyl-1-acylglycerol-3-phosphate O-acyltransferase, EC 2.3.1.51
   1-isotetradecanoyl-sn-glycerol 3-phosphate (12-methyl-tridecanoyl, iso-C14) + fa1coa,Iso-C14:0 CoA Isotetradecanoyl-CoA -> CoA + H+ + 1,2-diisotetradecanoyl-sn-glycerol 3-phosphate (12-methyl-tridecanoyl, iso-C14)  (cytoplasm)
   Genes: HMPREF9429_RS07795 or HMPREF9429_RS02195

31. isotetradecanoyl-phosphatidate cytidylyltransferase, EC 2.7.7.41
   CTP + H+ + 1,2-diisotetradecanoyl-sn-glycerol 3-phosphate (12-methyl-tridecanoyl, iso-C14) -> CDP-1,2-diisotetradecanoylglycerol (12-methyl-tridecanoyl, iso-C14) + Diphosphate  (cytoplasm)
   Genes: HMPREF9429_RS06410

32. isotetradecanoyl-CDPdiacylglycerol-serine O-phosphatidyltransferase, EC 2.7.8.8
   CDP-1,2-diisotetradecanoylglycerol (12-methyl-tridecanoyl, iso-C14) + L-serine -> CMP + H+ + Phosphatidylserine (12-methyl-tridecanoyl, iso-C14)  (cytoplasm)
   Genes: HMPREF9429_RS02000

33. isotetradecanoyl-phosphatidylserine decarboxylase, EC 4.1.1.65
   H+ + Phosphatidylserine (12-methyl-tridecanoyl, iso-C14) -> CO2 + Phosphatidylethanolamine (12-methyl-tridecanoyl, iso-C14)  (cytoplasm)
   Genes: HMPREF9429_RS02005

34. isotetradecanoyl-glycerol-3-phosphate O-acyltransferase, EC 2.3.1.15
   Glycerol 3-phosphate + H+ + fa1coa,Iso-C14:0 CoA Isotetradecanoyl-CoA -> 1-isotetradecanoyl-sn-glycerol 3-phosphate (12-methyl-tridecanoyl, iso-C14) + CoA  (cytoplasm)
   Genes: HMPREF9429_RS00975 and HMPREF9429_RS07775

35. isopentadecanoyl-1-acylglycerol-3-phosphate O-acyltransferase, EC 2.3.1.51
   1-isopentadecanoyl-sn-glycerol 3-phosphate (13-methyl-tetradecanoyl, iso-C15) + fa3coa,Iso-C15:0 CoA Isopentadecanoyl-CoA -> CoA + H+ + 1,2-diisopentadecanoyl-sn-glycerol 3-phosphate (13-methyl-tetradecanoyl, iso-C15)  (cytoplasm)
   Genes: HMPREF9429_RS02195 or HMPREF9429_RS07795

36. isopentadecanoyl-phosphatidate cytidylyltransferase, EC 2.7.7.41
   CTP + H+ + 1,2-diisopentadecanoyl-sn-glycerol 3-phosphate (13-methyl-tetradecanoyl, iso-C15) -> CDP-1,2-diisopentadecanoylglycerol (13-methyl-tetradecanoyl, iso-C15) + Diphosphate  (cytoplasm)
   Genes: HMPREF9429_RS06410

37. isopentadecanoyl-CDPdiacylglycerol-serine O-phosphatidyltransferase, EC 2.7.8.8
   CDP-1,2-diisopentadecanoylglycerol (13-methyl-tetradecanoyl, iso-C15) + L-serine -> CMP + H+ + Phosphatidylserine (13-methyl-tetradecanoyl, iso-C15)  (cytoplasm)
   Genes: HMPREF9429_RS02000

38. isopentadecanoyl-phosphatidylserine decarboxylase, EC 4.1.1.65
   H+ + Phosphatidylserine (13-methyl-tetradecanoyl, iso-C15) -> CO2 + Phosphatidylethanolamine (13-methyl-tetradecanoyl, iso-C15)  (cytoplasm)
   Genes: HMPREF9429_RS02005

39. isopentadecanoyl-glycerol-3-phosphate O-acyltransferase, EC 2.3.1.15
   Glycerol 3-phosphate + H+ + fa3coa,Iso-C15:0 CoA Isopentadecanoyl-CoA -> 1-isopentadecanoyl-sn-glycerol 3-phosphate (13-methyl-tetradecanoyl, iso-C15) + CoA  (cytoplasm)
   Genes: HMPREF9429_RS07775 and HMPREF9429_RS00975

40. isoheptadecanoyl-1-acylglycerol-3-phosphate O-acyltransferase, EC 2.3.1.51
   1-isoheptadecanoyl-sn-glycerol 3-phosphate (15-methyl-hexadecanoyl, iso-C17) + fa11coa, Iso-C17:0 CoA Isoheptadecanoyl-CoA -> CoA + 1,2-diisoheptadecanoyl-sn-glycerol 3-phosphate (15-methyl-hexadecanoyl, iso-C17)  (cytoplasm)
   Genes: HMPREF9429_RS02195 or HMPREF9429_RS07795

41. isoheptadecanoyl-phosphatidate cytidylyltransferase, EC 2.7.7.41
   CTP + H+ + 1,2-diisoheptadecanoyl-sn-glycerol 3-phosphate (15-methyl-hexadecanoyl, iso-C17) -> CDP-1,2-diisoheptadecanoylglycerol (15-methyl-hexadecanoyl, iso-C17) + Diphosphate  (cytoplasm)
   Genes: HMPREF9429_RS06410

42. isoheptadecanoyl-CDPdiacylglycerolsn-glycerol-3-phosphate 3-phosphatidyltransferase, EC 2.7.8.5
   CDP-1,2-diisoheptadecanoylglycerol (15-methyl-hexadecanoyl, iso-C17) + Glycerol 3-phosphate -> CMP + H+ + Phosphatidylglycerophosphate (15-methyl-hexadecanoyl, iso-C17)  (cytoplasm)

43. isoheptadecanoyl-Phosphatidylglycerophosphate phosphohydrolase, EC 3.1.3.27
   H2O + Phosphatidylglycerophosphate (15-methyl-hexadecanoyl, iso-C17) -> Phosphatidylglycerol (15-methyl-hexadecanoyl, iso-C17) + phosphate  (cytoplasm)

44. isoheptadecanoyl-CDPdiacylglycerol-serine O-phosphatidyltransferase, EC 2.7.8.8
   CDP-1,2-diisoheptadecanoylglycerol (15-methyl-hexadecanoyl, iso-C17) + L-serine -> CMP + H+ + Phosphatidylserine (15-methyl-hexadecanoyl, iso-C17)  (cytoplasm)
   Genes: HMPREF9429_RS02000

45. isoheptadecanoyl-phosphatidylserine decarboxylase, EC 4.1.1.65
   H+ + Phosphatidylserine (15-methyl-hexadecanoyl, iso-C17) -> CO2 + Phosphatidylethanolamine (15-methyl-hexadecanoyl, iso-C17)  (cytoplasm)
   Genes: HMPREF9429_RS02005

46. isoheptadecanoyl-glycerol-3-phosphate O-acyltransferase, EC 2.3.1.15
   Glycerol 3-phosphate + fa11coa, Iso-C17:0 CoA Isoheptadecanoyl-CoA -> 1-isoheptadecanoyl-sn-glycerol 3-phosphate (15-methyl-hexadecanoyl, iso-C17) + CoA  (cytoplasm)
   Genes: HMPREF9429_RS00975 and HMPREF9429_RS07775

47. isohexadecanoyl-1-acylglycerol-3-phosphate O-acyltransferase, EC 2.3.1.51
   1-isohexadecanoyl-sn-glycerol 3-phosphate (14-methyl-pentadecanoyl, iso-C16) + fa6coa,Iso-C16:0 CoA Isohexadecanoyl-CoA -> CoA + H+ + 1,2-diisohexadecanoyl-sn-glycerol 3-phosphate (14-methyl-pentadecanoyl, iso-C16)  (cytoplasm)
   Genes: HMPREF9429_RS02195 or HMPREF9429_RS07795

48. isohexadecanoyl-phosphatidate cytidylyltransferase, EC 2.7.7.41
   CTP + H+ + 1,2-diisohexadecanoyl-sn-glycerol 3-phosphate (14-methyl-pentadecanoyl, iso-C16) -> CDP-1,2-diisohexadecanoylglycerol (14-methyl-pentadecanoyl, iso-C16) + Diphosphate  (cytoplasm)
   Genes: HMPREF9429_RS06410

49. isohexadecanoyl-CDPdiacylglycerol-serine O-phosphatidyltransferase, EC 2.7.8.8
   CDP-1,2-diisohexadecanoylglycerol (14-methyl-pentadecanoyl, iso-C16) + L-serine -> CMP + H+ + Phosphatidylserine (14-methyl-pentadecanoyl, iso-C16)  (cytoplasm)
   Genes: HMPREF9429_RS02000

50. isohexadecanoyl-phosphatidylserine decarboxylase, EC 4.1.1.65
   H+ + Phosphatidylserine (14-methyl-pentadecanoyl, iso-C16) -> CO2 + Phosphatidylethanolamine (14-methyl-pentadecanoyl, iso-C16)  (cytoplasm)
   Genes: HMPREF9429_RS02005

51. isohexadecanoyl-glycerol-3-phosphate O-acyltransferase, EC 2.3.1.15
   Glycerol 3-phosphate + H+ + fa6coa,Iso-C16:0 CoA Isohexadecanoyl-CoA -> 1-isohexadecanoyl-sn-glycerol 3-phosphate (14-methyl-pentadecanoyl, iso-C16) + CoA  (cytoplasm)
   Genes: HMPREF9429_RS07775 and HMPREF9429_RS00975

52. anteisopentadecanoyl-1-acylglycerol-3-phosphate O-acyltransferase, EC 2.3.1.51
   1-anteisopentadecanoyl-sn-glycerol 3-phosphate (12-methyl-tetradecanoyl, anteiso-C15) + fa4coa,Anteiso-C15:0 CoA Anteisopentadecanoyl-CoA -> CoA + H+ + 1,2-dianteisopentadecanoyl-sn-glycerol 3-phosphate (12-methyl-tetradecanoyl, anteiso-C15)  (cytoplasm)
   Genes: HMPREF9429_RS02195 or HMPREF9429_RS07795

53. anteisopentadecanoyl-phosphatidate cytidylyltransferase, EC 2.7.7.41
   CTP + H+ + 1,2-dianteisopentadecanoyl-sn-glycerol 3-phosphate (12-methyl-tetradecanoyl, anteiso-C15) -> CDP-1,2-dianteisopentadecanoylglycerol (12-methyl-tetradecanoyl, anteiso-C15) + Diphosphate  (cytoplasm)
   Genes: HMPREF9429_RS06410

54. anteisopentadecanoyl-CDPdiacylglycerol-serine O-phosphatidyltransferase, EC 2.7.8.8
   CDP-1,2-dianteisopentadecanoylglycerol (12-methyl-tetradecanoyl, anteiso-C15) + L-serine -> CMP + H+ + Phosphatidylserine (12-methyl-tetradecanoyl, anteiso-C15)  (cytoplasm)
   Genes: HMPREF9429_RS02000

55. anteisopentadecanoyl-phosphatidylserine decarboxylase, EC 4.1.1.65
   H+ + Phosphatidylserine (12-methyl-tetradecanoyl, anteiso-C15) -> CO2 + Phosphatidylethanolamine (12-methyl-tetradecanoyl, anteiso-C15)  (cytoplasm)
   Genes: HMPREF9429_RS02005

56. anteisopentadecanoyl-glycerol-3-phosphate O-acyltransferase, EC 2.3.1.15
   fa4coa,Anteiso-C15:0 CoA Anteisopentadecanoyl-CoA + Glycerol 3-phosphate + H+ -> 1-anteisopentadecanoyl-sn-glycerol 3-phosphate (12-methyl-tetradecanoyl, anteiso-C15) + CoA  (cytoplasm)
   Genes: HMPREF9429_RS07775 and HMPREF9429_RS00975

57. anteisoheptadecanoyl-1-acylglycerol-3-phosphate O-acyltransferase, EC 2.3.1.51
   1-anteisoheptadecanoyl-sn-glycerol 3-phosphate (14-methyl-hexadecanoyl, anteiso-C17) + fa12coa,Anteiso-C17:0 CoA Anteisoheptadecanoyl-CoA -> CoA + 1,2-dianteisoheptadecanoyl-sn-glycerol 3-phosphate (14-methyl-hexadecanoyl, anteiso-C17)  (cytoplasm)
   Genes: HMPREF9429_RS02195 or HMPREF9429_RS07795

58. anteisoheptadecanoyl-phosphatidate cytidylyltransferase, EC 2.7.7.41
   CTP + H+ + 1,2-dianteisoheptadecanoyl-sn-glycerol 3-phosphate (14-methyl-hexadecanoyl, anteiso-C17) -> CDP-1,2-dianteisoheptadecanoylglycerol (14-methyl-hexadecanoyl, anteiso-C17) + Diphosphate  (cytoplasm)
   Genes: HMPREF9429_RS06410

59. anteisoheptadecanoyl-CDPdiacylglycerolsn-glycerol-3-phosphate 3-phosphatidyltransferase, EC 2.7.8.5
   CDP-1,2-dianteisoheptadecanoylglycerol (14-methyl-hexadecanoyl, anteiso-C17) + Glycerol 3-phosphate -> CMP + H+ + Phosphatidylglycerophosphate (14-methyl-hexadecanoyl, anteiso-C17)  (cytoplasm)

60. anteisoheptadecanoyl-Phosphatidylglycerophosphate phosphohydrolase, EC 3.1.3.27
   H2O + Phosphatidylglycerophosphate (14-methyl-hexadecanoyl, anteiso-C17) -> Phosphatidylglycerol (14-methyl-hexadecanoyl, anteiso-C17) + phosphate  (cytoplasm)

61. anteisoheptadecanoyl-CDPdiacylglycerol-serine O-phosphatidyltransferase, EC 2.7.8.8
   CDP-1,2-dianteisoheptadecanoylglycerol (14-methyl-hexadecanoyl, anteiso-C17) + L-serine -> CMP + H+ + Phosphatidylserine (14-methyl-hexadecanoyl, anteiso-C17)  (cytoplasm)
   Genes: HMPREF9429_RS02000

62. anteisoheptadecanoyl-phosphatidylserine decarboxylase, EC 4.1.1.65
   H+ + Phosphatidylserine (14-methyl-hexadecanoyl, anteiso-C17) -> CO2 + Phosphatidylethanolamine (14-methyl-hexadecanoyl, anteiso-C17)  (cytoplasm)
   Genes: HMPREF9429_RS02005

63. anteisoheptadecanoyl-glycerol-3-phosphate O-acyltransferase, EC 2.3.1.15
   fa12coa,Anteiso-C17:0 CoA Anteisoheptadecanoyl-CoA + Glycerol 3-phosphate -> 1-anteisoheptadecanoyl-sn-glycerol 3-phosphate (14-methyl-hexadecanoyl, anteiso-C17) + CoA  (cytoplasm)
   Genes: HMPREF9429_RS00975 and HMPREF9429_RS07775

64. glycerol-3-phosphate acyltransferase (C12:0), EC 2.3.1.15
   Dodecanoyl-ACP (n-C12:0ACP) + Glycerol 3-phosphate -> 1-acyl-sn-glycerol 3-phosphate(2-) + acyl carrier protein  (cytoplasm)
   Genes: HMPREF9429_RS00975 and HMPREF9429_RS07775

65. 1-tetradecanoyl-sn-glycerol 3-phosphate O-acyltransferase (n-C12:0), EC 2.3.1.51
   1-acyl-sn-glycerol 3-phosphate(2-) + Dodecanoyl-ACP (n-C12:0ACP) -> acyl carrier protein + 1,2-didodecanoyl-sn-glycerol 3-phosphate  (cytoplasm)
   Genes: HMPREF9429_RS07795 or HMPREF9429_RS02195

66. CDP-diacylglycerol synthetase (n-C12:0), EC 2.7.7.41
   CTP + H+ + 1,2-didodecanoyl-sn-glycerol 3-phosphate -> CDP-1,2-didodecanoylglycerol + Diphosphate  (cytoplasm)
   Genes: HMPREF9429_RS06410

67. Phosphatidylserine syntase (n-C12:0), EC 2.7.8.8
   CDP-1,2-didodecanoylglycerol + L-serine -> CMP + H+ + phosphatidylserine (didodecanoyl, n-C12:0)  (cytoplasm)
   Genes: HMPREF9429_RS02000

68. Phosphatidylserine decarboxylase (n-C12:0), EC 4.1.1.65
   H+ + phosphatidylserine (didodecanoyl, n-C12:0) -> CO2 + phosphatidylethanolamine (didodecanoyl, n-C12:0)  (cytoplasm)
   Genes: HMPREF9429_RS02005

69. glycerol-3-phosphate acyltransferase (C14:0), EC 2.3.1.15
   Glycerol 3-phosphate + Myristoyl-ACP (n-C14:0ACP) -> 1-tetradecanoyl-sn-glycerol 3-phosphate + acyl carrier protein  (cytoplasm)
   Genes: HMPREF9429_RS07775 and HMPREF9429_RS00975

70. 1-tetradecanoyl-sn-glycerol 3-phosphate O-acyltransferase (n-C14:0), EC 2.3.1.51
   1-tetradecanoyl-sn-glycerol 3-phosphate + Myristoyl-ACP (n-C14:0ACP) -> acyl carrier protein + 1,2-ditetradecanoyl-sn-glycerol 3-phosphate  (cytoplasm)
   Genes: HMPREF9429_RS07795 or HMPREF9429_RS02195

71. glycerol-3-phosphate acyltransferase (C14:1), EC 2.3.1.15
   Glycerol 3-phosphate + cis-tetradec-7-enoyl-[acyl-carrier protein] (n-C14:1) -> 1-tetradec-7-enoyl-sn-glycerol 3-phosphate + acyl carrier protein  (cytoplasm)
   Genes: HMPREF9429_RS07775 and HMPREF9429_RS00975

72. 1-tetradec-7-enoyl-sn-glycerol 3-phosphate O-acyltransferase (n-C14:1), EC 2.3.1.51
   1-tetradec-7-enoyl-sn-glycerol 3-phosphate + cis-tetradec-7-enoyl-[acyl-carrier protein] (n-C14:1) -> acyl carrier protein + 1,2-ditetradec-7-enoyl-sn-glycerol 3-phosphate  (cytoplasm)
   Genes: HMPREF9429_RS07795 or HMPREF9429_RS02195

73. CDP-diacylglycerol synthetase (n-C14:1), EC 2.7.7.41
   CTP + H+ + 1,2-ditetradec-7-enoyl-sn-glycerol 3-phosphate -> CDP-1,2-ditetradec-7-enoylglycerol + Diphosphate  (cytoplasm)
   Genes: HMPREF9429_RS06410

74. Phosphatidylserine syntase (n-C14:1), EC 2.7.8.8
   CDP-1,2-ditetradec-7-enoylglycerol + L-serine -> CMP + H+ + phosphatidylserine (ditetradec-7-enoyl, n-C14:1)  (cytoplasm)
   Genes: HMPREF9429_RS02000

75. Phosphatidylserine decarboxylase (n-C14:1), EC 4.1.1.65
   H+ + phosphatidylserine (ditetradec-7-enoyl, n-C14:1) -> CO2 + phosphatidylethanolamine (ditetradec-7-enoyl, n-C14:1)  (cytoplasm)
   Genes: HMPREF9429_RS02005

76. glycerol-3-phosphate acyltransferase (C16:0), EC 2.3.1.15
   Glycerol 3-phosphate + Palmitoyl-ACP (n-C16:0ACP) -> 1-hexadecanoyl-sn-glycerol 3-phosphate + acyl carrier protein  (cytoplasm)
   Genes: HMPREF9429_RS07775 and HMPREF9429_RS00975

77. 1-hexadecanoyl-sn-glycerol 3-phosphate O-acyltransferase (n-C16:0), EC 2.3.1.51
   1-hexadecanoyl-sn-glycerol 3-phosphate + Palmitoyl-ACP (n-C16:0ACP) -> acyl carrier protein + 1,2-dihexadecanoyl-sn-glycerol 3-phosphate  (cytoplasm)
   Genes: HMPREF9429_RS07795 or HMPREF9429_RS02195

78. glycerol-3-phosphate acyltransferase (C16:1), EC 2.3.1.15
   Glycerol 3-phosphate + cis-hexadec-9-enoyl-[acyl-carrier protein] (n-C16:1) -> 1-hexadec-9-enoyl-sn-glycerol 3-phosphate + acyl carrier protein  (cytoplasm)
   Genes: HMPREF9429_RS00975 and HMPREF9429_RS07775

79. 1-hexadec-7-enoyl-sn-glycerol 3-phosphate O-acyltransferase (n-C16:1), EC 2.3.1.51
   1-hexadec-9-enoyl-sn-glycerol 3-phosphate + cis-hexadec-9-enoyl-[acyl-carrier protein] (n-C16:1) -> acyl carrier protein + 1,2-dihexadec-9-enoyl-sn-glycerol 3-phosphate  (cytoplasm)
   Genes: HMPREF9429_RS07795 or HMPREF9429_RS02195

80. CDP-diacylglycerol synthetase (n-C16:1), EC 2.7.7.41
   CTP + H+ + 1,2-dihexadec-9-enoyl-sn-glycerol 3-phosphate -> CDP-1,2-dihexadec-9-enoylglycerol + Diphosphate  (cytoplasm)
   Genes: HMPREF9429_RS06410

81. Phosphatidylserine syntase (n-C16:1), EC 2.7.8.8
   CDP-1,2-dihexadec-9-enoylglycerol + L-serine -> CMP + H+ + phosphatidylserine (dihexadec-9-enoyl, n-C16:1)  (cytoplasm)
   Genes: HMPREF9429_RS02000

82. Phosphatidylserine decarboxylase (n-C16:1), EC 4.1.1.65
   H+ + phosphatidylserine (dihexadec-9-enoyl, n-C16:1) -> CO2 + phosphatidylethanolamine (dihexadec-9enoyl, n-C16:1)  (cytoplasm)
   Genes: HMPREF9429_RS02005

83. glycerol-3-phosphate acyltransferase (C18:0), EC 2.3.1.15
   Glycerol 3-phosphate + Octadecanoyl-ACP (n-C18:0ACP) -> 1-octadecanoyl-sn-glycerol 3-phosphate + acyl carrier protein  (cytoplasm)
   Genes: HMPREF9429_RS00975 and HMPREF9429_RS07775

84. 1-octadecanoyl-sn-glycerol 3-phosphate O-acyltransferase (n-C18:0), EC 2.3.1.51
   1-octadecanoyl-sn-glycerol 3-phosphate + Octadecanoyl-ACP (n-C18:0ACP) -> acyl carrier protein + 1,2-dioctadecanoyl-sn-glycerol 3-phosphate  (cytoplasm)
   Genes: HMPREF9429_RS02195 or HMPREF9429_RS07795

85. glycerol-3-phosphate acyltransferase (C18:1), EC 2.3.1.15
   Glycerol 3-phosphate + cis-octadec-11-enoyl-[acyl-carrier protein] (n-C18:1) -> 1-octadec-11-enoyl-sn-glycerol 3-phosphate + acyl carrier protein  (cytoplasm)
   Genes: HMPREF9429_RS07775 and HMPREF9429_RS00975

86. 1-octadec-7-enoyl-sn-glycerol 3-phosphate O-acyltransferase (n-C18:1), EC 2.3.1.51
   1-octadec-11-enoyl-sn-glycerol 3-phosphate + cis-octadec-11-enoyl-[acyl-carrier protein] (n-C18:1) -> acyl carrier protein + 1,2-dioctadec-11-enoyl-sn-glycerol 3-phosphate  (cytoplasm)
   Genes: HMPREF9429_RS07795 or HMPREF9429_RS02195

87. CDP-diacylglycerol synthetase (n-C18:1), EC 2.7.7.41
   CTP + H+ + 1,2-dioctadec-11-enoyl-sn-glycerol 3-phosphate -> CDP-1,2-dioctadec-11-enoylglycerol + Diphosphate  (cytoplasm)
   Genes: HMPREF9429_RS06410

88. Phosphatidylserine syntase (n-C18:1), EC 2.7.8.8
   CDP-1,2-dioctadec-11-enoylglycerol + L-serine -> CMP + H+ + phosphatidylserine (dioctadec-11-enoyl, n-C18:1)  (cytoplasm)
   Genes: HMPREF9429_RS02000

89. Phosphatidylserine decarboxylase (n-C18:1), EC 4.1.1.65
   H+ + phosphatidylserine (dioctadec-11-enoyl, n-C18:1) -> CO2 + phosphatidylethanolamine (dioctadec-11-enoyl, n-C18:1)  (cytoplasm)
   Genes: HMPREF9429_RS02005

90. Glycerol-3-Phosphate Dehydrogenase (NAD), EC 1.1.1.94
   Glycerol 3-phosphate + NAD+ <-> Dihydroxyacetone phosphate + H+ + NADH  (cytoplasm)
   Genes: HMPREF9429_RS00460

91. glycerol-3-phosphate dehydrogenase (NADP), EC 1.1.1.94
   Glycerol 3-phosphate + NADP+ -> Dihydroxyacetone phosphate + H+ + NADPH  (cytoplasm)
   Genes: HMPREF9429_RS00460